Organism: Bos taurus

Receptors in cell-cell communication lists:
CD44 (CD44 antigen): listed by ConnectomeDB2025; inferred from the human pair; PMID 11825898
ITGAV (Integrin alpha-V): listed by ConnectomeDB2025; inferred from the human pair; PMID 21642437
ITGB3: listed by ConnectomeDB2025; inferred from the human pair; PMID 21642437

Ligand: DMP1
Protein name: Dentin matrix acidic phosphoprotein 1